Pathway: Pantothenate and CoA biosynthesis - Deinococcus aquaticus
KEGG pathway daqu00770
Organism: Deinococcus aquaticus (Prokaryotes > Bacteria > Deinococcota > Deinococcus)
Projected from a reference pathway through KEGG orthologs, so not all of it need apply to this organism.
Class: Metabolism > Metabolism of cofactors and vitamins

Coenzyme A biosynthesis, pantothenate => CoA (module M00120, complete in this genome):
(1) Pantothenate => D-4'-Phosphopantothenate. ATP + Pantothenate <=> ADP + D-4'-Phosphopantothenate (R03018, EC 2.7.1.33). Catalysed by type III pantothenate kinase: M8445_02415.
(2) D-4'-Phosphopantothenate => (R)-4'-Phosphopantothenoyl-L-cysteine. CTP + D-4'-Phosphopantothenate + L-Cysteine <=> CMP + Diphosphate + (R)-4'-Phosphopantothenoyl-L-cysteine (R04231, EC 6.3.2.5). Catalysed by phosphopantothenoylcysteine decarboxylase / phosphopantothenate---cysteine ligase: coaBC (M8445_06170).
(3) (R)-4'-Phosphopantothenoyl-L-cysteine => Pantetheine 4'-phosphate. (R)-4'-Phosphopantothenoyl-L-cysteine <=> Pantetheine 4'-phosphate + CO2 (R03269, EC 4.1.1.36). Catalysed by phosphopantothenoylcysteine decarboxylase / phosphopantothenate---cysteine ligase: coaBC.
(4) Pantetheine 4'-phosphate <=> Dephospho-CoA. ATP + Pantetheine 4'-phosphate <=> Diphosphate + Dephospho-CoA (R03035, EC 2.7.7.3). Catalysed by pantetheine-phosphate adenylyltransferase: coaD (M8445_06195).
(5) Dephospho-CoA => CoA. ATP + Dephospho-CoA <=> ADP + CoA (R00130, EC 2.7.1.24). Catalysed by dephospho-CoA kinase: coaE (M8445_09125).

Pyrimidine degradation, uracil => beta-alanine, thymine => 3-aminoisobutanoate (module M00046, complete in this genome):
(1) Uracil <=> 5,6-Dihydrouracil. 5,6-Dihydrouracil + NAD+ <=> Uracil + NADH + H+ (R00977, EC 1.3.1.1). Catalysed by dihydropyrimidine dehydrogenase (NAD+) subunit PreT: M8445_15470; dihydropyrimidine dehydrogenase (NAD+) subunit PreA: preA (M8445_15465).
(2) 5,6-Dihydrouracil => 3-Ureidopropionate. 5,6-Dihydrouracil + H2O <=> 3-Ureidopropionate (R02269, EC 3.5.2.2). Catalysed by dihydropyrimidinase: hydA (M8445_15455).
(3) 3-Ureidopropionate => beta-Alanine. 3-Ureidopropionate + H2O <=> beta-Alanine + CO2 + Ammonia (R00905, EC 3.5.1.6). Catalysed by beta-ureidopropionase / N-carbamoyl-L-amino-acid hydrolase: M8445_15430.
(4) New starting compound: Thymine => (R)-5,6-Dihydrothymine. (R)-5,6-Dihydrothymine + NAD+ <=> Thymine + NADH + H+ (R11026, EC 1.3.1.1). Catalysed by dihydropyrimidine dehydrogenase (NAD+) subunit PreT: M8445_15470; dihydropyrimidine dehydrogenase (NAD+) subunit PreA: preA.
(5) (R)-5,6-Dihydrothymine => (R)-3-Ureidoisobutyrate. (R)-5,6-Dihydrothymine + H2O <=> (R)-3-Ureidoisobutyrate (R03055, EC 3.5.2.2). Catalysed by dihydropyrimidinase: hydA.
(6) (R)-3-Ureidoisobutyrate => (R)-3-Amino-2-methylpropanoate. (R)-3-Ureidoisobutyrate + H2O <=> (R)-3-Amino-2-methylpropanoate + CO2 + Ammonia (R04666, EC 3.5.1.6). Catalysed by beta-ureidopropionase / N-carbamoyl-L-amino-acid hydrolase: M8445_15430.

Pantothenate biosynthesis, valine/L-aspartate => pantothenate (module M00119, partly present):
(1) L-Valine <=> 3-Methyl-2-oxobutanoic acid. L-Valine + 2-Oxoglutarate <=> 3-Methyl-2-oxobutanoic acid + L-Glutamate (R01214, EC 2.6.1.42). Catalysed by branched-chain amino acid aminotransferase: M8445_09550.
(2) 3-Methyl-2-oxobutanoic acid => 2-Dehydropantoate. 5,10-Methylenetetrahydrofolate + 3-Methyl-2-oxobutanoic acid + H2O <=> Tetrahydrofolate + 2-Dehydropantoate (R01226, EC 2.1.2.11). Catalysed by 3-methyl-2-oxobutanoate hydroxymethyltransferase: panB (M8445_02930).
(3) 2-Dehydropantoate <=> (R)-Pantoate. Reaction R02472. No gene is listed for this step.
(4) New starting compound: L-Aspartate => beta-Alanine. L-Aspartate <=> beta-Alanine + CO2 (R00489, EC 4.1.1.11). Catalysed by aspartate 1-decarboxylase: M8445_00220.
(5) (R)-Pantoate + beta-Alanine => Pantothenate. ATP + (R)-Pantoate + beta-Alanine <=> AMP + Diphosphate + Pantothenate (R02473, EC 6.3.2.1). Catalysed by pantoate--beta-alanine ligase: panC (M8445_14635).

Further reactions:
3-Aminopropanal => beta-Alanine. 3-Aminopropanal + NAD+ + H2O <=> beta-Alanine + NADH + H+ (R00904, EC 1.2.1.3). Catalysed by aldehyde dehydrogenase (NAD+): M8445_07205.
CoA + Apo-[acyl-carrier protein] => Acyl-carrier protein + Adenosine 3',5'-bisphosphate. CoA + Apo-[acyl-carrier protein] <=> Adenosine 3',5'-bisphosphate + Acyl-carrier protein (R01625, EC 2.7.8.7). Catalysed by holo-[acyl-carrier protein] synthase: M8445_06520.
Pyruvate => (S)-2-Acetolactate. (S)-2-Acetolactate + CO2 <=> 2 Pyruvate (R00226, EC 2.2.1.6). Catalysed by acetolactate synthase I/II/III large subunit: ilvB (M8445_14760); acetolactate synthase I/III small subunit: ilvN (M8445_14755).
(S)-2-Acetolactate => (R)-2,3-Dihydroxy-3-methylbutanoate. (R)-2,3-Dihydroxy-3-methylbutanoate + NADP+ <=> (S)-2-Acetolactate + NADPH + H+ (R04439, EC 1.1.1.86). Catalysed by ketol-acid reductoisomerase: ilvC (M8445_14750).
(R)-2,3-Dihydroxy-3-methylbutanoate => 3-Methyl-2-oxobutanoic acid. (R)-2,3-Dihydroxy-3-methylbutanoate <=> 3-Methyl-2-oxobutanoic acid + H2O (R04441, EC 4.2.1.9). Catalysed by dihydroxy-acid dehydratase: ilvD (M8445_13715).
Pantetheine => Pantetheine 4'-phosphate. ATP + Pantetheine <=> ADP + Pantetheine 4'-phosphate (R02971, EC 2.7.1.33). Catalysed by type III pantothenate kinase: M8445_02415.
N-((R)-Pantothenoyl)-L-cysteine => (R)-4'-Phosphopantothenoyl-L-cysteine. ATP + N-((R)-Pantothenoyl)-L-cysteine <=> ADP + (R)-4'-Phosphopantothenoyl-L-cysteine (R04391, EC 2.7.1.33). Catalysed by type III pantothenate kinase: M8445_02415.

Modules complete in this genome:
Valine/isoleucine biosynthesis, pyruvate => valine / 2-oxobutanoate => isoleucine (M00019)
Pyrimidine degradation, uracil => beta-alanine, thymine => 3-aminoisobutanoate (M00046)
Coenzyme A biosynthesis, pantothenate => CoA (M00120)
